(S)-3-hydroxy-3-methylglutaryl-CoA degradation in Hylia prasina

Class: Metabolic intermediate metabolism. Proteins placed by automatic annotation (unreviewed entries).

Sub-pathway: acetoacetate from (S)-3-hydroxy-3-methylglutaryl-CoA
Step 1 of 1: hydroxymethylglutaryl-CoA lyase (EC 4.1.3.4). Genes: Hmgcll1 (HYLPRA_R08962, A0A7K5W8B2), Hmgcl (HYLPRA_R00401, A0A7K5WSG7)
  (3S)-3-hydroxy-3-methylglutaryl-CoA = acetoacetate + acetyl-CoA [RHEA:24404]
